A KEGG organism pathway
Organism: Staphylococcus auricularis (Prokaryotes > Bacteria > Bacilli > Staphylococcus)
Genes are placed on KEGG's reference pathway by orthology. The organism may not use every step.

[Reactions]
D-Glucose 1-phosphate => UDP-glucose. UTP + D-Glucose 1-phosphate <=> Diphosphate + UDP-glucose (R00289, EC 2.7.7.9). Catalysed by UTP--glucose-1-phosphate uridylyltransferase: galU (I6G39_09800).
D-Glucose 1-phosphate <=> D-Glucose 6-phosphate (R08639, EC 5.4.2.2). Catalysed by phosphoglucomutase: I6G39_08030.
D-Glucose => D-Glucose 6-phosphate. ATP + D-Glucose <=> ADP + D-Glucose 6-phosphate (R00299, EC 2.7.1.2). Catalysed by glucokinase: I6G39_05820.
D-Glucose 6-phosphate <=> D-Fructose 6-phosphate (R00771, EC 5.3.1.9). Catalysed by glucose-6-phosphate isomerase: I6G39_08425.
alpha,alpha'-Trehalose 6-phosphate => D-Glucose + D-Glucose 6-phosphate. H2O + alpha,alpha'-Trehalose 6-phosphate <=> D-Glucose + D-Glucose 6-phosphate (R00837, EC 3.2.1.93). Catalysed by trehalose-6-phosphate hydrolase: treC (I6G39_01340).
alpha,alpha-Trehalose => alpha,alpha'-Trehalose 6-phosphate. alpha,alpha-Trehalose + Protein N(pi)-phospho-L-histidine <=> alpha,alpha'-Trehalose 6-phosphate + Protein histidine (R02780, EC 2.7.1.201). Catalysed by sugar PTS system EIIA component: I6G39_06395; trehalose PTS system EIIBC or EIIBCA component: treP (I6G39_01335).
Maltose => D-Glucose. Maltose + H2O <=> 2 D-Glucose (R00028, EC 3.2.1.20). Catalysed by alpha-glucosidase: I6G39_06005.
Maltose => Maltose 6'-phosphate. Protein N(pi)-phospho-L-histidine + Maltose <=> Protein histidine + Maltose 6'-phosphate (R04111, EC 2.7.1.208). Catalysed by alpha-glucoside PTS system EIICB component: I6G39_02555; sugar PTS system EIIA component: I6G39_06395.
Sucrose => D-Glucose + D-Fructose. Sucrose + H2O <=> D-Fructose + D-Glucose (R00801, EC 3.2.1.20, 3.2.1.26). Catalysed by alpha-glucosidase: I6G39_06005; beta-fructofuranosidase: I6G39_03780.
D-Fructose => D-Fructose 6-phosphate. ATP + D-Fructose <=> ADP + D-Fructose 6-phosphate (R00760, EC 2.7.1.4). Catalysed by fructokinase: I6G39_03785.
Sucrose => Sucrose 6-phosphate. Sucrose + Protein N(pi)-phospho-L-histidine <=> Sucrose 6-phosphate + Protein histidine (R00811, EC 2.7.1.211). Catalysed by sucrose PTS system EIIBCA or EIIBC component: I6G39_02600.
Sucrose 6-phosphate => D-Fructose + D-Glucose 6-phosphate. Sucrose 6-phosphate + H2O <=> D-Fructose + D-Glucose 6-phosphate (R03921, EC 3.2.1.26). Catalysed by beta-fructofuranosidase: I6G39_03780.

This pathway is Starch and sucrose metabolism - Staphylococcus auricularis.
KEGG pathway saul00500
Class: Metabolism > Carbohydrate metabolism
